Valine, leucine and isoleucine biosynthesis in Halostagnicola larsenii XH-48
Subsystem of KBase model GCF_000517625.1, a genome-scale metabolic model of Halostagnicola larsenii XH-48. It holds 8 reactions and 7 genes.
The model file names no subsystems; reactions are grouped by the subsystem or pathway that their identifiers have in BiGG, VMH, KEGG or MetaCyc, so a group may be only a fragment of its pathway.

reaction | equation | compartment | EC | gene rule | PMID
acetyl-CoA:3-methyl-2-oxobutanoate C-acetyltransferase (thioester-hydrolysing, carboxymethyl-forming) | H2O + Acetyl-CoA + 3-Methyl-2-oxobutanoate → CoA + H+ + 2-Isopropylmalate | cytosol | 2.3.3.13, 4.1.3.12 | HALLA_RS09080 and HALLA_RS03440 | -
2-Isopropylmalate hydro-lyase | 2-Isopropylmalate ⇌ H2O + 2-Isopropylmaleate | cytosol | 4.2.1.33 | leuD [HALLA_RS03410] or leuC [HALLA_RS03415] or (leuD [HALLA_RS03410] and leuC [HALLA_RS03415]) | -
3-Isopropylmalate hydro-lyase | 3-Isopropylmalate ⇌ H2O + 2-Isopropylmaleate | cytosol | 4.2.1.33 | leuD [HALLA_RS03410] or leuC [HALLA_RS03415] or (leuD [HALLA_RS03410] and leuC [HALLA_RS03415]) | -
(S)-2-Aceto-2-hydroxybutanoate:NADP+ oxidoreductase (isomerizing) | 2-Aceto-2-hydroxybutanoate ⇌ (R)-3-Hydroxy-3-methyl-2-oxopentanoate | cytosol | 1.1.1.86, 5.4.99.3 | ilvC [HALLA_RS03425] | -
(R)-2,3-Dihydroxy-3-methylpentanoate:NADP+ oxidoreductase (isomerizing) | NADP + 2,3-Dihydroxy-3-methylvalerate ⇌ NADPH + H+ + (R)-3-Hydroxy-3-methyl-2-oxopentanoate | cytosol | 1.1.1.86 | ilvC [HALLA_RS03425] | -
3-Isopropylmalate:NAD+ oxidoreductase | NAD + 3-Isopropylmalate ⇌ NADH + H+ + 2-isopropyl-3-oxosuccinate | cytosol | 1.1.1.85 | HALLA_RS03405 | -
(R)-2,3-Dihydroxy-3-methylpentanoate hydro-lyase | 2,3-Dihydroxy-3-methylvalerate → H2O + 3MOP | cytosol | 4.2.1.9 | ilvD [HALLA_RS08840] | -
(R)-2,3-Dihydroxy-3-methylbutanoate:NADP+ oxidoreductase (isomerizing) | NADP + 2,3-Dihydroxy-isovalerate ⇌ NADPH + H+ + 2-Oxo-3-hydroxyisovalerate | cytosol | 1.1.1.86 | ilvC [HALLA_RS03425] | -